EMBL GEMs Oceanobacillus senegalensis Marseille P3587: Alanine and Aspartate Metabolism
Organism: Oceanobacillus senegalensis Marseille P3587
7 reactions and 8 genes.
The model file names no subsystems; reactions are grouped by the subsystem or pathway that their identifiers have in BiGG, VMH, KEGG or MetaCyc, so a group may be only a fragment of its pathway.

1. Alanine racemase, EC 5.1.1.1
   L-Alanine <=> D-Alanine  (cytosol)
   Genes: WP_085993230.1

2. D-Amino acid dehydrogenase, EC 1.4.99.1
   D-Alanine + FAD + H2O => FADH2 + Ammonium + Pyruvate  (cytosol)
   Genes: WP_085992934.1

3. L-alanine transaminase, EC 2.6.1.2
   2-Oxoglutarate + L-Alanine <=> L-Glutamate + Pyruvate  (cytosol)
   Genes: WP_085993191.1

4. Aspartate transaminase, EC 2.6.1.1
   2-Oxoglutarate + L-Aspartate <=> L-Glutamate + Oxaloacetate  (cytosol)
   Genes: WP_085992053.1 or WP_085993191.1

5. L-asparaginase, EC 3.5.1.38
   L-Asparagine + H2O => L-Aspartate + Ammonium  (cytosol)
   Genes: WP_085992012.1

6. Asparagine synthase (glutamine-hydrolysing), EC 6.3.5.4
   L-Aspartate + ATP + L-Glutamine + H2O => AMP + L-Asparagine + L-Glutamate + H+ + Diphosphate  (cytosol)
   Genes: WP_085990892.1 or WP_085993332.1

7. L-aspartate oxidase, EC 1.4.3.2
   L-Aspartate + H2O + O2 => Hydrogen peroxide + Ammonium + Oxaloacetate  (cytosol)
   Genes: WP_085994477.1

Genes: WP_085993230.1, WP_085993191.1, WP_085992012.1, WP_085990892.1, WP_085993332.1, WP_085994477.1, WP_085992053.1, WP_085992934.1